Prostaglandin biosynthesis in Folsomia candida

Class: Lipid metabolism. Proteins placed by automatic annotation (unreviewed entries).

Member: prostaglandin-E synthase (EC 5.3.99.3). Genes: Fcan01_02378 (A0A226F344)
  prostaglandin H2 = prostaglandin E2 [RHEA:12893]
  prostaglandin H2 = (12S)-hydroxy-(5Z,8E,10E)-heptadecatrienoate + malonaldehyde [RHEA:48644]
